Entner-Doudoroff pathway in Gilliamella intestini

Class: Carbohydrate metabolism. Proteins placed by automatic annotation (unreviewed entries).

Member: phosphogluconate dehydratase (EC 4.2.1.12). Genes: edd (GA0061080_10594, A0A1C4D4Y5)
  6-phospho-D-gluconate = 2-dehydro-3-deoxy-6-phospho-D-gluconate + H2O [RHEA:17277]
